D-alanine biosynthesis in Sharpea porci

Class: Amino-acid biosynthesis. Proteins placed by automatic annotation (unreviewed entries).

Sub-pathway: D-alanine from L-alanine
Step 1 of 1: alanine racemase (EC 5.1.1.1). Genes: alr (FYJ79_11095, A0A844FWI4)
  L-alanine = D-alanine [RHEA:20249]
